One subsystem of Path2Models BMID000000142311, a genome-scale metabolic model of Francisella noatunensis subsp. orientalis (strain Toba 04): 7 reactions and 9 genes.
The model assigns no subsystems; reactions are grouped by the KEGG pathway of their KEGG reaction, so a group may be only a fragment of its pathway. Arrows are two-way because the pipeline did not curate directions.

1. Acetyl-CoA:carbon-dioxide ligase (ADP-forming), EC 6.4.1.2
   H(+) + malonyl-CoA(5-) + ADP + phosphate <=> acetyl-CoA(4-) + ATP + bicarbonate  (intracellular)
   Genes: OOM_0262 or OOM_0718 or OOM_1141 or OOM_1142

2. ATP:propanoate adenylyltransferase, EC 2.8.3.1, 6.2.1.1, 6.2.1.17
   H(+) + ATP + propionate <=> diphosphate(3-) + propanoyl-AMP(1-)  (intracellular)
   Genes: OOM_1406

3. Propionyladenylate:CoA propionyltransferase, EC 6.2.1.1, 6.2.1.17
   H(+) + AMP + propionyl-CoA(4-) <=> CoA + propanoyl-AMP(1-)  (intracellular)
   Genes: OOM_1406

4. ATP:propanoate phosphotransferase, EC 2.7.2.1, 2.7.2.15
   ATP + propionate <=> propanoyl phosphate + ADP  (intracellular)
   Genes: OOM_0103

5. propanoyl-CoA:phosphate propanoyltransferase, EC 2.3.1.8, 2.3.1.n10
   CoA + propanoyl phosphate <=> propionyl-CoA(4-) + phosphate  (intracellular)
   Genes: OOM_0104

6. Succinate:CoA ligase (ADP-forming), EC 6.2.1.4, 6.2.1.5
   ADP + phosphate + succinyl-CoA(5-) <=> CoA + succinate(2-) + ATP  (intracellular)
   Genes: OOM_1171 or OOM_1172

7. Succinate:CoA ligase (GDP-forming), EC 6.2.1.4
   H(+) + CoA + succinate(2-) + GTP <=> GDP(2-) + phosphate + succinyl-CoA(5-)  (intracellular)
   Genes: OOM_1171 or OOM_1172

Subsystem: Propanoate metabolism